Organism: Kalanchoe laxiflora
Source: KlaxifloraCyc enzyme list, placed on PMN pathways by enzyme name (computationally predicted pathway/genome database)

Steps:
1. coniferyl alcohol + acetyl-CoA => coniferyl acetate + coenzyme A (EC 2.3.1.224)
   enzyme: coniferyl alcohol acetyltransferase, encoded by Kalax.0189s0017, Kalax.0534s0006, Kalax.0346s0036, Kalax.0368s0018, Kalax.0031s0081, Kalax.0186s0057, Kalax.0680s0001, Kalax.0699s0011
2. coniferyl acetate + NADPH => isoeugenol + acetate + NADP+ (EC 1.1.1.319)
   enzyme: Cb-isoeugenol synthase, encoded by Kalax.0227s0043, Kalax.0115s0071, Kalax.0052s0083, Kalax.0109s0093, Kalax.0413s0037
3. coniferyl acetate + NADPH => eugenol + acetate + NADP+ (EC 1.1.1.318)
   enzyme: eugenol synthase, encoded by Kalax.0546s0003, Kalax.0930s0005, Kalax.0265s0049, Kalax.0178s0034, Kalax.0042s0122, Kalax.0279s0062
   enzyme: Eugenol synthase, encoded by Kalax.0446s0035, Kalax.0783s0014, Kalax.0053s0133, Kalax.1253s0004, Kalax.0028s0127
   follows step 1

Genes (24): Kalax.0189s0017, Kalax.0534s0006, Kalax.0346s0036, Kalax.0368s0018, Kalax.0031s0081, Kalax.0186s0057, Kalax.0680s0001, Kalax.0699s0011, Kalax.0227s0043, Kalax.0115s0071, Kalax.0052s0083, Kalax.0109s0093, Kalax.0413s0037, Kalax.0546s0003, Kalax.0446s0035, Kalax.0930s0005, Kalax.0265s0049, Kalax.0783s0014, Kalax.0053s0133, Kalax.1253s0004, Kalax.0178s0034, Kalax.0042s0122, Kalax.0279s0062, Kalax.0028s0127

Pathway name: eugenol and isoeugenol biosynthesis

Identifier: PWY-5859
Pathway class: Cinnamate Biosynthesis
Linked pathways: coniferyl alcohol -> phenylpropanoid biosynthesis
Evidence in the reference record: computational

Summary (from the reference record of this pathway):
Eugenol and isoeugenol are scent volatiles of the phenylpropene type that plants emit as attractants and in defense. The phenylpropenes have a phenyl ring with a propenyl side chain derived from coumaryl, coniferyl and sinapyl alcohol which precursors of the lignin biosynthetic pathway [PMID 17912370]. Eugenol has been in the forefront of the spice trade since ancient times, the food-preserving and analgesic properties of eugenol-rich clove has led discoveries of new nations and trade routes. The characteristic scent of basil plant is due to the volatile eugenol, produced by the enzyme eugenol synthase [PMID 17912370]. The antimicrobial properties of neutrophils are shown to be inhibited by eugenol [PMID 18215676]. Different plants emit them in combinations of varying amounts which imparts the distinctive aromas of flowers, in Clarkia the flowers emit an equal mixture of eugenol and isogenol giving them strong scents [PMID 18208524] and in Petunia the flowers emit more isoeugenol and small amounts of eugenol having odor similar to freshly cut herbs. The emission of these scent volatiles are diurnal in Petunia, the maximum being at midnight [PMID 17241449].
